Hopanoid biosynthesis in Candidatus Entotheonella gemina

Class: Secondary metabolite biosynthesis. Proteins placed by automatic annotation (unreviewed entries).

Other members. Genes: ETSY2_14705 (W4M923)
